Organism: Callithrix jacchus

Receptors in cell-cell communication lists:
1. OPRL1: listed by ConnectomeDB2025; inferred from the human pair; PMID 10369464, 10692489, 11097863, 12070757, 12967935, 22827708, 7481766, 8849681

Ligand: PNOC